Vesicle trafficking > Golgi-ER retrograde trafficking > Coat protein I (COPI) coatomer machinery > coat protein complex > subunit epsilon
Carica papaya, MapMan bin assignment (PLAZA 5.0)

Identifier: 22.2.1.1.3
Parent bin: Vesicle trafficking > Golgi-ER retrograde trafficking > Coat protein I (COPI) coatomer machinery > coat protein complex

Genes assigned to this bin (1):
- Cpa.g.sc285.5
